L-aspartate biosynthesis

Organism: Sphagnum fallax
Source: SfallaxCyc enzyme list, placed on PMN pathways by enzyme name (computationally predicted pathway/genome database)

Reactions in order:
1. oxaloacetate + L-glutamate <=> L-aspartate + 2-oxoglutarate (EC 2.6.1.1; ASPAMINOTRANS-RXN)
   enzyme: aspartate transaminase, encoded by Sphfalx05G098700, Sphfalx05G143100, Sphfalx02G100200, Sphfalx05G011000

Genes (4): Sphfalx05G098700, Sphfalx05G143100, Sphfalx02G100200, Sphfalx05G011000

Identifier: ASPARTATESYN-PWY
Synonyms: L-aspartate biosynthesis and degradation
Pathway class: L-aspartate Biosynthesis
Part of: superpathway of L-threonine biosynthesis; superpathway of L-isoleucine biosynthesis I
Linked pathways: L-aspartate -> L-homoserine biosynthesis -> NAD de novo biosynthesis I (from aspartate) -> Amino Acid Biosynthesis -> phosphopantothenate biosynthesis I; oxaloacetate -> TCA cycle I (prokaryotic)
Evidence in the reference record: experimental

Summary (from the reference record of this pathway):
In addition to be a building block for protein synthesis, aspartate, along with glutamate, glutamine, and asparagine are used to transport nitrogen through out the plant, and they represent 70% total free amino acids in Arabidopsis. Nitrogen is first assimilated from the soil into glutamine and glutamate via glutamine synthetase and glutamate synthase, and later into aspartate and asparagine via aspartate aminotransferase and asparagine synthetase. There are six genes in Arabidopsis that encode aspartate aminotransferase, two for the cytosolic isoform (ASP2 and ASP4), two (ASP5 and AtAAT) for the chloroplast, one (ASP1) for mitochondrial, and one (ASP3) for peroxisomal. ASP2 encodes the major cytosolic isoform. It is responsible for synthesizing the bulk of aspartate in the light, which supplies the precursor for asparagine synthesis in the dark[PMID 12068109]. The chloroplast, mitochondrial and peroxisomal isoforms, along with malate dehydrogenase, are predicted to be involved in shuttling reducing powers (NADH) between subcellular compartments via the malate-aspartate shuttle[PMID 16623902].
